Two-component system - Escherichia ruysiae
KEGG pathway eruy02020
Organism: Escherichia ruysiae (Prokaryotes > Bacteria > Enterobacteria > Escherichia)
Projected from a reference pathway through KEGG orthologs, so not all of it need apply to this organism.
Class: Environmental Information Processing > Signal transduction

Interactions and regulation (reference wiring, genes placed by orthology)
  Key: -> activation, -| inhibition, => induced expression, =| repressed expression, --- binding, -+- dissociation, ..> indirect effect, -/- lost interaction, ... state change.
  Orthophosphate is linked to phoR (relation type not given)
  phoR -> phoB (phosphorylation)
  phoB => phoA
  Nitrate/Nitrite is linked to narX and narQ (relation type not given)
  narX -> narL (phosphorylation)
  narL =| frdA; frdB; frdC; frdD
  narL => narZ/OSH18_01425 [narG]; narH; narJ/narW; narI; fdnG; fdnH; fdnI
  narQ -> narP; narL (phosphorylation)
  narP => fdnG; fdnH; fdnI
  Magnesium cation is linked to phoQ (relation type not given)
  phoQ -> phoP (phosphorylation)
  Polymyxin B is linked to phoQ (relation type not given)
  Potassium cation is linked to envZ (relation type not given)
  envZ -> ompR (phosphorylation)
  ompR => ompC; ompF/OSH18_00725 [ompF]
  D-Glucose 6-phosphate is linked to uhpC (relation type not given)
  uhpC -> uhpB
  uhpB -> uhpA (phosphorylation)
  uhpA => uhpT
  rstB -> rstA (phosphorylation)
  cpxA -> cpxR (phosphorylation)
  cpxR => degP; mzrA
  mzrA -> envZ
  creC -> creB (phosphorylation)
  D-Glucose is linked to the complex of rcsC + rcsF (relation type not given)
  the complex of rcsC + rcsF -> rcsD (phosphorylation)
  rcsD -> the complex of rcsA + rcsB (phosphorylation)
  sdiA -> uvrY
  csrA => barA
  barA -> uvrY (phosphorylation)
  Fe3+ is linked to pmrB (relation type not given)
  pmrB -> basR (phosphorylation)
  basR => arnB
  Copper is linked to cusS (relation type not given)
  cusS -> cusR (phosphorylation)
  cusR => cusC; cusF; cusB; cusA
  baeS -> baeR (phosphorylation)
  baeR => OSH18_00190 [mdtD]; acrD
  baeR =| mdtA; mdtB; mdtC
  Trimethylamine N-oxide is linked to torS (relation type not given)
  torS -> torR (phosphorylation)
  torR => torD
  L-Noradrenaline/L-Adrenaline -> qseC
  qseC -> qseB (phosphorylation)
  qseB => OSH18_00910 [fliC]; fliA; motA; flhD; flhC
  Potassium cation -> kdpD
  kdpD -> kdpE (phosphorylation)
  kdpE => kdpA; kdpB; kdpC; kdpF
  Ubiquinone/Menaquinone/2-Demethylmenaquinone -| arcB
  arcB -> arcA (phosphorylation)
  glnD -> glnB
  glnB -> glnL
  glnL -> glnG (phosphorylation)
  glnG => glnA
  Acetoacetate is linked to atoS (relation type not given)
  atoS -> atoC (phosphorylation)
  atoC => atoD; atoA; OSH18_20175 [atoE]; atoB/OSH18_17525 [ACAT]
  Zinc cation/Lead is linked to zraS (relation type not given)
  zraS -> zraR (phosphorylation)
  zraR => zraP
  Nitrogen is linked to glnL (relation type not given)
  OSH18_13990 [pgtB] -> OSH18_13985 [pgtA] (phosphorylation)
  OSH18_13985 [pgtA] => OSH18_14005 [pgtP]
  L-Noradrenaline/L-Adrenaline is linked to qseC (relation type not given)
  qseC -> qseE (indirect effect)
  qseE -> the complex of glrR + rpoN (phosphorylation)
  the complex of cheA + aer group (aer, tsr, tar, OSH18_02135 [trg]) + cheW -> cheY; cheB (phosphorylation)
  cheB -| aer group (demethylation)
  cheR -> aer group (methylation)
  Citrate is linked to dpiB (relation type not given)
  dpiB -> dpiA (phosphorylation)
  dpiA => citC; citD; citE; citF; citX; citG; citT
  Fumarate is linked to OSH18_14995 [dcuS] (relation type not given)
  OSH18_14995 [dcuS] -> dcuR (phosphorylation)
  dcuR => dcuB
  flgM -| fliA

Genes
  phoR (OSH18_07485): phosphate regulon sensor histidine kinase PhoR [K07636; EC 2.7.13.3]
  phoB (OSH18_07490): phosphate response regulator transcription factor PhoB [K07657]
  phoA (OSH18_07560): alkaline phosphatase [K01077; EC 3.1.3.1]
  pstS (OSH18_12990): phosphate ABC transporter substrate-binding protein PstS [K02040]
  phoQ (OSH18_04120): two-component system sensor histidine kinase PhoQ [K07637; EC 2.7.13.3]
  phoP (OSH18_04115): two-component system response regulator PhoP [K07660]
  envZ (OSH18_11175): two-component system sensor histidine kinase EnvZ [K07638; EC 2.7.13.3]
  ompR (OSH18_11180): two-component system response regulator OmpR [K07659]
  ompC (OSH18_20215): porin OmpC [K09475]
  OSH18_00725: porin [K09476]
  ompF (OSH18_04990): porin OmpF [K09476]
  cpxA (OSH18_13860): envelope stress sensor histidine kinase CpxA [K07640; EC 2.7.13.3]
  cpxR (OSH18_13865): envelope stress response regulator transcription factor CpxR [K07662]
  mzrA (OSH18_16115): EnvZ/OmpR regulon moderator MzrA [K25864]
  rstB (OSH18_02760): two-component system sensor histidine kinase RstB [K07639; EC 2.7.13.3]
  rstA (OSH18_02755): two-component system response regulator RstA [K07661]
  degP (OSH18_08800): serine endoprotease DegP [K04771; EC 3.4.21.107]
  creC (OSH18_09600): two-component system sensor histidine kinase CreC [K07641; EC 2.7.13.3]
  creB (OSH18_09605): two-component system response regulator CreB [K07663]
  baeS (OSH18_00185): two-component system sensor histidine kinase BaeS [K07642; EC 2.7.13.3]
  baeR (OSH18_00180): two-component system response regulator BaeR [K07664]
  mdtA (OSH18_00205): multidrug efflux RND transporter subunit MdtA [K07799]
  mdtB (OSH18_00200): multidrug efflux RND transporter permease subunit MdtB [K07788]
  mdtC (OSH18_00195): multidrug efflux RND transporter permease subunit MdtC [K07789]
  OSH18_00190: MFS transporter [K18326]
  acrD (OSH18_19155): multidrug efflux RND transporter permease AcrD [K18324]
  pmrB (OSH18_14935): two-component system sensor histidine kinase PmrB [K07643; EC 2.7.13.3]
  basR (OSH18_14940): two-component system response regulator BasR [K07771]
  arnB (OSH18_20050): UDP-4-amino-4-deoxy-L-arabinose aminotransferase [K07806; EC 2.6.1.87]
  cusS (OSH18_06790): Cu(+)/Ag(+) sensor histidine kinase CusS [K07644; EC 2.7.13.3]
  cusR (OSH18_06785): copper response regulator transcription factor CusR [K07665]
  cusC (OSH18_06780): Cu(+)/Ag(+) efflux RND transporter outer membrane channel CusC [K07796]
  cusF (OSH18_06775): Cu(+)/Ag(+) efflux RND transporter periplasmic metallochaperone CusF [K07810]
  cusB (OSH18_06770): Cu(+)/Ag(+) efflux RND transporter periplasmic adaptor subunit CusB [K07798]
  cusA (OSH18_06765): Cu(+)/Ag(+) efflux RND transporter permease subunit CusA [K07787]
  qseC (OSH18_16460): two-component system sensor histidine kinase QseC [K07645; EC 2.7.13.3]
  qseB (OSH18_16465): two-component system response regulator QseB [K07666]
  flhD (OSH18_01075): flagellar transcriptional regulator FlhD [K02403]
  flhC (OSH18_01080): flagellar transcriptional regulator FlhC [K02402]
  OSH18_00910: FliC/FljB family flagellin [K02406]
  fliA (OSH18_00915): RNA polymerase sigma factor FliA [K02405]
  motA (OSH18_01085): flagellar motor stator protein MotA [K02556]
  kdpD (OSH18_06205): two-component system sensor histidine kinase KdpD [K07646; EC 2.7.13.3]
  kdpE (OSH18_06210): two-component system response regulator KdpE [K07667]
  kdpA (OSH18_06190): potassium-transporting ATPase subunit KdpA [K01546]
  kdpB (OSH18_06195): potassium-transporting ATPase subunit KdpB [K01547; EC 7.2.2.6]
  kdpC (OSH18_06200): K(+)-transporting ATPase subunit C [K01548]
  kdpF (OSH18_06185): K(+)-transporting ATPase subunit F [K01545]
  torS (OSH18_04730): TMAO reductase system sensor histidine kinase/response regulator TorS [K07647; EC 2.7.13.3]
  torR (OSH18_04720): two-component system response regulator TorR [K07772]
  torD (OSH18_04705): molecular chaperone TorD [K03533]
  arcB (OSH18_10200): aerobic respiration two-component sensor histidine kinase ArcB [K07648; EC 2.7.13.3]
  arcA (OSH18_09590): two-component system response regulator ArcA [K07773]
  dnaA (OSH18_13085): chromosomal replication initiator protein DnaA [K02313]
  fepA (OSH18_06685): siderophore enterobactin receptor FepA [K19611]
  dpiB (OSH18_06510): sensor histidine kinase DpiB [K07700; EC 2.7.13.3]
  dpiA (OSH18_06505): two-component response regulator DpiA [K07702]
  citC (OSH18_06515): [citrate (pro-3S)-lyase] ligase [K01910; EC 6.2.1.22]
  citD (OSH18_06520): citrate lyase acyl carrier protein [K01646]
  citE (OSH18_06525): citrate (pro-3S)-lyase subunit beta [K01644; EC 4.1.3.34]
  citF (OSH18_06530): citrate lyase subunit alpha [K01643; EC 2.8.3.10]
  citX (OSH18_06535): citrate lyase holo-[acyl-carrier protein] synthase [K05964; EC 2.7.7.61]
  citG (OSH18_06540): triphosphoribosyl-dephospho-CoA synthase CitG [K05966; EC 2.4.2.52]
  citT (OSH18_06545): citrate/succinate antiporter CitT [K09477]
  OSH18_14995: sensor histidine kinase [K07701; EC 2.7.13.3]
  dcuR (OSH18_14990): two-component system response regulator DcuR [K07703]
  dcuB (OSH18_14985): anaerobic C4-dicarboxylate transporter DcuB [K07792]
  maeA (OSH18_02380): malate dehydrogenase [K00027; EC 1.1.1.38]
  narX (OSH18_01415): nitrate/nitrite two-component system sensor histidine kinase NarX [K07673; EC 2.7.13.3]
  narL (OSH18_01410): two-component system response regulator NarL [K07684]
  narQ (OSH18_19160): nitrate/nitrite two-component system sensor histidine kinase NarQ [K07674; EC 2.7.13.3]
  narP (OSH18_20330): nitrate/nitrite response regulator protein NarP [K07685]
  OSH18_01425: nitrate reductase subunit alpha [K00370; EC 1.7.5.1, 1.7.99.-]
  narZ (OSH18_02340): nitrate reductase Z subunit alpha [K00370; EC 1.7.5.1, 1.7.99.-]
  narH (OSH18_01430): nitrate reductase subunit beta [K00371; EC 1.7.5.1, 1.7.99.-]
  narH (OSH18_02335): nitrate reductase subunit beta [K00371; EC 1.7.5.1, 1.7.99.-]
  narI (OSH18_01440): respiratory nitrate reductase subunit gamma [K00374; EC 1.7.5.1, 1.7.99.-]
  narI (OSH18_02325): respiratory nitrate reductase subunit gamma [K00374; EC 1.7.5.1, 1.7.99.-]
  narJ (OSH18_01435): nitrate reductase molybdenum cofactor assembly chaperone [K00373]
  narW (OSH18_02330): nitrate reductase molybdenum cofactor assembly chaperone [K00373]
  fdnG (OSH18_02355): formate dehydrogenase-N subunit alpha [K08348; EC 1.17.5.3]
  fdnH (OSH18_02360): formate dehydrogenase N subunit beta [K08349]
  fdnI (OSH18_02365): formate dehydrogenase-N subunit gamma [K08350]
  frdA (OSH18_15120): fumarate reductase (quinol) flavoprotein subunit [K00244; EC 1.3.5.1]
  frdB (OSH18_15115): fumarate reductase iron-sulfur protein [K00245; EC 1.3.5.1]
  frdC (OSH18_15110): fumarate reductase subunit FrdC [K00246]
  frdD (OSH18_15105): fumarate reductase subunit FrdD [K00247]
  uhpC (OSH18_13210): MFS transporter family glucose-6-phosphate receptor UhpC [K07783]
  uhpB (OSH18_13205): signal transduction histidine-protein kinase/phosphatase UhpB [K07675; EC 2.7.13.3]
  uhpA (OSH18_13200): transcriptional regulator UhpA [K07686]
  uhpT (OSH18_13215): hexose-6-phosphate:phosphate antiporter [K07784]
  rcsF (OSH18_08630): Rcs stress response system protein RcsF [K06080]
  rcsC (OSH18_20200): two-component system sensor histidine kinase RcsC [K07677; EC 2.7.13.3]
  rcsD (OSH18_20210): phosphotransferase RcsD [K07676; EC 2.7.13.3]
  rcsA (OSH18_00785): transcriptional regulator RcsA [K07781]
  rcsB (OSH18_20205): response regulator transcription factor RcsB [K07687]
  barA (OSH18_17785): two-component sensor histidine kinase BarA [K07678; EC 2.7.13.3]
  uvrY (OSH18_00975): UvrY/SirA/GacA family response regulator transcription factor [K07689]
  sdiA (OSH18_00960): transcriptional regulator SdiA [K07782]
  csrA (OSH18_18180): carbon storage regulator CsrA [K03563]
  OSH18_15100: BlaEC family class C beta-lactamase [K01467; EC 3.5.2.6]
  lpfB (OSH18_11930): long polar fimbrial biogenesis chaperone LpfB [K07346]
  OSH18_13755: molecular chaperone [K07346]
  fimC (OSH18_09980): type 1 fimbria chaperone FimC [K07346]
  lpfC (OSH18_11925): outer membrane usher protein LpfC [K07347]
  OSH18_12980: fimbrial biogenesis outer membrane usher protein [K07347]
  OSH18_13760: fimbrial biogenesis outer membrane usher protein [K07347]
  OSH18_20085: fimbrial biogenesis outer membrane usher protein [K07347]
  OSH18_04295: fimbrial biogenesis outer membrane usher protein [K07347]
  fimD (OSH18_09975): fimbrial usher FimD [K07347]
  glnD (OSH18_08780): bifunctional uridylyltransferase/uridylyl-removing protein GlnD [K00990; EC 2.7.7.59]
  glnB (OSH18_18795): nitrogen regulatory protein P-II [K04751]
  glnL (OSH18_12280): nitrogen regulation protein NR(II) [K07708; EC 2.7.13.3]
  glnG (OSH18_12285): nitrogen regulation protein NR(I) [K07712]
  glnA (OSH18_12275): glutamate--ammonia ligase [K01915; EC 6.3.1.2]
  zraS (OSH18_14355): two-component system sensor histidine kinase ZraS [K07709; EC 2.7.13.3]
  zraR (OSH18_14360): sigma-54-dependent response regulator transcription factor ZraR [K07713]
  zraP (OSH18_14350): zinc resistance sensor/chaperone ZraP [K07803]
  atoS (OSH18_20195): two-component system sensor histidine kinase AtoS [K07710; EC 2.7.13.3]
  atoC (OSH18_20190): acetoacetate metabolism transcriptional regulator AtoC [K07714]
  atoD (OSH18_20185): acetate CoA-transferase subunit alpha [K01034; EC 2.8.3.8, 2.8.3.9]
  atoA (OSH18_20180): acetate CoA-transferase subunit beta [K01035; EC 2.8.3.8, 2.8.3.9]
  OSH18_20175: TIGR00366 family protein [K02106]
  OSH18_17525: acetyl-CoA C-acetyltransferase [K00626; EC 2.3.1.9]
  atoB (OSH18_20170): acetyl-CoA acetyltransferase [K00626; EC 2.3.1.9]
  OSH18_13990: ATP-binding protein [K08475; EC 2.7.13.3]
  OSH18_13985: sigma-54 dependent transcriptional regulator [K08476]
  OSH18_14005: MFS transporter [K11382]
  dctA (OSH18_11795): C4-dicarboxylate transporter DctC [K11103]
  rpoN (OSH18_10160): RNA polymerase factor sigma-54 [K03092]
  qseE (OSH18_18780): two component system sensor histidine kinase QseE/GlrK [K07711; EC 2.7.13.3]
  glrR (OSH18_18790): two-component system response regulator GlrR [K07715]
  hybO (OSH18_16575): hydrogenase 2 small subunit [K06282; EC 1.12.99.6]
  hyaA (OSH18_04810): hydrogenase 1 small subunit [K06282; EC 1.12.99.6]
  hybC (OSH18_16590): hydrogenase 2 large subunit [K06281; EC 1.12.99.6]
  hyaB (OSH18_04805): Ni/Fe-hydrogenase large subunit [K06281; EC 1.12.99.6]
  hyaC (OSH18_04800): Ni/Fe-hydrogenase b-type cytochrome subunit [K03620]
  cheR (OSH18_01110): protein-glutamate O-methyltransferase CheR [K00575; EC 2.1.1.80]
  tsr (OSH18_09830): methyl-accepting chemotaxis protein [K05874]
  tar (OSH18_01105): methyl-accepting chemotaxis protein II [K05875]
  OSH18_02135: methyl-accepting chemotaxis protein [K05876]
  aer (OSH18_16245): aerotaxis sensor receptor Aer [K03776]
  cheW (OSH18_01100): chemotaxis protein CheW [K03408]
  cheA (OSH18_01095): chemotaxis protein CheA [K03407; EC 2.7.13.3]
  cheY (OSH18_01120): chemotaxis response regulator CheY [K03413]
  cheB (OSH18_01115): protein-glutamate methylesterase/protein glutamine deamidase [K03412; EC 3.1.1.61, 3.5.1.44]
  gltL (OSH18_06390): glutamate/aspartate ABC transporter ATP-binding protein GltL [K10004; EC 7.4.2.1]
  gltK (OSH18_06385): glutamate/aspartate ABC transporter permease GltK [K10002]
  gltJ (OSH18_06380): glutamate/aspartate ABC transporter permease GltJ [K10003]
  gltI (OSH18_06375): glutamate/aspartate ABC transporter substrate-binding protein GltI [K10001]
  crp (OSH18_10945): cAMP-activated global transcriptional regulator CRP [K10914]
  glsB (OSH18_02510): glutaminase B [K01425; EC 3.5.1.2]
  glsA (OSH18_07055): glutaminase A [K01425; EC 3.5.1.2]
  appC (OSH18_04780): cytochrome bd-II oxidase subunit 1 [K00425; EC 7.1.1.7]
  cydA (OSH18_06055): cytochrome ubiquinol oxidase subunit I [K00425; EC 7.1.1.7]
  appB (OSH18_04775): cytochrome d ubiquinol oxidase subunit II [K00426; EC 7.1.1.7]
  cydB (OSH18_06050): cytochrome d ubiquinol oxidase subunit II [K00426; EC 7.1.1.7]
  cydX (OSH18_06045): cytochrome bd-I oxidase subunit CydX [K00424; EC 7.1.1.7]
  cbdX (OSH18_04770): cytochrome bd-II oxidase subunit CbdX [K22501; EC 7.1.1.7]
  tolC (OSH18_16420): outer membrane channel protein TolC [K12340]
  wza (OSH18_00265): polysaccharide export protein Wza [K01991]
  wzb (OSH18_00270): low molecular weight protein-tyrosine-phosphatase Wzb [K25307; EC 3.1.3.48]
  wzc (OSH18_00275): tyrosine-protein kinase Wzc [K16692; EC 2.7.10.3]
  wecB (OSH18_12690): UDP-N-acetylglucosamine 2-epimerase (non-hydrolyzing) [K01791; EC 5.1.3.14]
  wecB (OSH18_16815): UDP-N-acetylglucosamine 2-epimerase (non-hydrolyzing) [K01791; EC 5.1.3.14]
  wecC (OSH18_12685): UDP-N-acetyl-D-mannosamine dehydrogenase [K02472; EC 1.1.1.336]
  wecC (OSH18_16820): UDP-N-acetyl-D-mannosamine dehydrogenase [K02472; EC 1.1.1.336]
  OSH18_05855: putative acyl-CoA thioester hydrolase [K01051; EC 3.1.1.11]
  flgM (OSH18_04430): flagellar biosynthesis anti-sigma factor FlgM [K02398]
